Erythritol degradation in Pseudochrobactrum asaccharolyticum

Class: Carbohydrate metabolism. Proteins placed by automatic annotation (unreviewed entries).

Member: L-erythrulose-1-phosphate isomerase (EC 5.3.1.33). Genes: tpiA (DFR47_101653, A0A366EC51)
  L-erythrulose 1-phosphate = D-erythrulose 4-phosphate [RHEA:49588]
